Regulon: Lus10042114.g targets
Species: Linum usitatissimum
Database: PlantRegMap

Targets with a motif in a conserved element (654):
Lus10029133.g Lus10039507.g Lus10039060.g Lus10029644.g Lus10043480.g Lus10013365.g Lus10008776.g Lus10022580.g Lus10007844.g Lus10003108.g Lus10033488.g Lus10034607.g Lus10040541.g Lus10030359.g Lus10022397.g Lus10022676.g Lus10022176.g Lus10024794.g Lus10039358.g Lus10036649.g Lus10029113.g Lus10032914.g Lus10014461.g Lus10008446.g Lus10008303.g
Lus10042383.g Lus10021369.g Lus10026943.g Lus10008387.g Lus10023354.g Lus10014919.g Lus10039447.g Lus10035133.g Lus10011321.g Lus10012989.g Lus10023089.g Lus10025491.g Lus10006245.g Lus10025264.g Lus10011310.g Lus10038848.g Lus10017004.g Lus10019497.g Lus10012610.g Lus10037332.g Lus10003804.g Lus10019537.g Lus10012239.g Lus10024566.g Lus10029360.g
Lus10025838.g Lus10024320.g Lus10020330.g Lus10013998.g Lus10010731.g Lus10020643.g Lus10036534.g Lus10028127.g Lus10002334.g Lus10023883.g Lus10032822.g Lus10010252.g Lus10013138.g Lus10026893.g Lus10023679.g Lus10030193.g Lus10033503.g Lus10018405.g Lus10034566.g Lus10023930.g Lus10003782.g Lus10030913.g Lus10007516.g Lus10040413.g Lus10012484.g
Lus10018482.g Lus10018323.g Lus10013840.g Lus10001368.g Lus10021358.g Lus10000319.g Lus10016595.g Lus10007248.g Lus10010024.g Lus10012594.g Lus10009278.g Lus10021764.g Lus10017358.g Lus10016774.g Lus10023504.g Lus10014870.g Lus10022581.g Lus10030681.g Lus10025880.g Lus10041635.g Lus10040836.g Lus10030589.g Lus10014734.g Lus10037224.g Lus10009122.g
Lus10027579.g Lus10032175.g Lus10005216.g Lus10032507.g Lus10023450.g Lus10040155.g Lus10036692.g Lus10027274.g Lus10031946.g Lus10005924.g Lus10024246.g Lus10009300.g Lus10042235.g Lus10002446.g Lus10026441.g Lus10015986.g Lus10033309.g Lus10013215.g Lus10016451.g Lus10004353.g Lus10033465.g Lus10009801.g Lus10002974.g Lus10012928.g Lus10021308.g
Lus10006459.g Lus10023583.g Lus10021515.g Lus10033654.g Lus10014237.g Lus10036411.g Lus10034940.g Lus10027826.g Lus10017097.g Lus10013022.g Lus10021351.g Lus10037965.g Lus10037876.g Lus10019140.g Lus10007009.g Lus10025454.g Lus10040435.g Lus10022044.g Lus10026945.g Lus10042719.g Lus10001216.g Lus10014019.g Lus10011270.g Lus10039325.g Lus10011975.g
Lus10016094.g Lus10037982.g Lus10016309.g Lus10007999.g Lus10039833.g Lus10011542.g Lus10030269.g Lus10032513.g Lus10019920.g Lus10001145.g Lus10042949.g Lus10013093.g Lus10034080.g Lus10030102.g Lus10016242.g Lus10014326.g Lus10024838.g Lus10043219.g Lus10015743.g Lus10039920.g Lus10014576.g Lus10014712.g Lus10020469.g Lus10008024.g Lus10028025.g
Lus10005649.g Lus10029449.g Lus10026724.g Lus10033140.g Lus10032833.g Lus10010884.g Lus10040224.g Lus10003555.g Lus10018847.g Lus10001663.g Lus10000370.g Lus10024512.g Lus10011104.g Lus10017563.g Lus10038638.g Lus10012981.g Lus10036559.g Lus10012321.g Lus10001329.g Lus10016681.g Lus10038990.g Lus10006366.g Lus10016663.g Lus10007648.g Lus10000405.g
Lus10010269.g Lus10025251.g Lus10013224.g Lus10009388.g Lus10029506.g Lus10023095.g Lus10030288.g Lus10007289.g Lus10015891.g Lus10021530.g Lus10038223.g Lus10034499.g Lus10008214.g Lus10010002.g Lus10005919.g Lus10007429.g Lus10021554.g Lus10023826.g Lus10005518.g Lus10005302.g Lus10036948.g Lus10020309.g Lus10011851.g Lus10022677.g Lus10034677.g
Lus10041862.g Lus10036715.g Lus10031056.g Lus10036083.g Lus10001055.g Lus10025549.g Lus10042734.g Lus10012122.g Lus10012756.g Lus10000920.g Lus10032098.g Lus10024269.g Lus10040890.g Lus10036930.g Lus10018541.g Lus10017687.g Lus10035808.g Lus10001269.g Lus10011643.g Lus10008002.g Lus10025804.g Lus10033354.g Lus10005078.g Lus10027349.g Lus10006722.g
Lus10033208.g Lus10023431.g Lus10011723.g Lus10035860.g Lus10005122.g Lus10027146.g Lus10024125.g Lus10040394.g Lus10041128.g Lus10008068.g Lus10042488.g Lus10008355.g Lus10020184.g Lus10013284.g Lus10010848.g Lus10034578.g Lus10024323.g Lus10005559.g Lus10024625.g Lus10026597.g Lus10012421.g Lus10018540.g Lus10031233.g Lus10027112.g Lus10039306.g
Lus10009668.g Lus10019458.g Lus10009779.g Lus10023548.g Lus10031593.g Lus10036242.g Lus10017666.g Lus10007833.g Lus10042987.g Lus10002509.g Lus10037305.g Lus10003406.g Lus10038302.g Lus10013149.g Lus10009387.g Lus10002604.g Lus10036352.g Lus10032338.g Lus10000685.g Lus10031039.g Lus10036418.g Lus10014205.g Lus10013244.g Lus10038375.g Lus10011154.g
Lus10002305.g Lus10015760.g Lus10016690.g Lus10012686.g Lus10031661.g Lus10034267.g Lus10015929.g Lus10027376.g Lus10016623.g Lus10029678.g Lus10007217.g Lus10028252.g Lus10027101.g Lus10005339.g Lus10017049.g Lus10013094.g Lus10006029.g Lus10043449.g Lus10027669.g Lus10018206.g Lus10007121.g Lus10034211.g Lus10023017.g Lus10008964.g Lus10019174.g
Lus10033129.g Lus10006393.g Lus10040660.g Lus10000829.g Lus10001516.g Lus10028849.g Lus10027348.g Lus10011718.g Lus10026865.g Lus10017857.g Lus10002489.g Lus10017659.g Lus10040944.g Lus10004212.g Lus10039667.g Lus10007273.g Lus10023864.g Lus10037122.g Lus10038996.g Lus10035121.g Lus10015826.g Lus10022842.g Lus10033505.g Lus10016566.g Lus10040871.g
Lus10012094.g Lus10012805.g Lus10019877.g Lus10034379.g Lus10039575.g Lus10011920.g Lus10036849.g Lus10040864.g Lus10017323.g Lus10021147.g Lus10025876.g Lus10026430.g Lus10012728.g Lus10018887.g Lus10006374.g Lus10010077.g Lus10009834.g Lus10012176.g Lus10003284.g Lus10013049.g Lus10002228.g Lus10022821.g Lus10030613.g Lus10043460.g Lus10036350.g
Lus10041430.g Lus10006061.g Lus10027305.g Lus10033975.g Lus10028829.g Lus10013952.g Lus10022029.g Lus10040719.g Lus10036410.g Lus10041543.g Lus10033017.g Lus10025822.g Lus10017948.g Lus10016315.g Lus10017967.g Lus10002896.g Lus10020824.g Lus10029894.g Lus10002481.g Lus10001000.g Lus10022405.g Lus10015992.g Lus10012976.g Lus10030629.g Lus10007291.g
Lus10033511.g Lus10027249.g Lus10009400.g Lus10019116.g Lus10025802.g Lus10023584.g Lus10038024.g Lus10011046.g Lus10004944.g Lus10036392.g Lus10037940.g Lus10014961.g Lus10013468.g Lus10000656.g Lus10026821.g Lus10017343.g Lus10026744.g Lus10007579.g Lus10017537.g Lus10007952.g Lus10019687.g Lus10013892.g Lus10000507.g Lus10040107.g Lus10002210.g
Lus10028794.g Lus10001877.g Lus10040742.g Lus10022620.g Lus10041030.g Lus10009140.g Lus10001026.g Lus10042205.g Lus10013325.g Lus10009767.g Lus10025743.g Lus10022277.g Lus10015540.g Lus10016664.g Lus10001755.g Lus10037572.g Lus10034794.g Lus10003619.g Lus10034532.g Lus10028753.g Lus10025570.g Lus10024487.g Lus10012851.g Lus10039683.g Lus10039106.g
Lus10014428.g Lus10028203.g Lus10005593.g Lus10037819.g Lus10040962.g Lus10020742.g Lus10041021.g Lus10029862.g Lus10019297.g Lus10040386.g Lus10004938.g Lus10004943.g Lus10034876.g Lus10032542.g Lus10024517.g Lus10041196.g Lus10042236.g Lus10010782.g Lus10033611.g Lus10009978.g Lus10026288.g Lus10032684.g Lus10017487.g Lus10002014.g Lus10012286.g
Lus10023575.g Lus10006726.g Lus10014460.g Lus10011153.g Lus10018696.g Lus10031055.g Lus10009678.g Lus10042029.g Lus10033040.g Lus10041986.g Lus10028222.g Lus10013296.g Lus10040329.g Lus10023630.g Lus10012375.g Lus10003848.g Lus10029895.g Lus10041057.g Lus10010671.g Lus10014504.g Lus10041552.g Lus10027951.g Lus10027832.g Lus10030844.g Lus10009810.g
Lus10042879.g Lus10014830.g Lus10040806.g Lus10028543.g Lus10021324.g Lus10032053.g Lus10034125.g Lus10034525.g Lus10006062.g Lus10010370.g Lus10039185.g Lus10021569.g Lus10009381.g Lus10032432.g Lus10015724.g Lus10036093.g Lus10000544.g Lus10038168.g Lus10014631.g Lus10006702.g Lus10012471.g Lus10004584.g Lus10032716.g Lus10028689.g Lus10004913.g
Lus10029703.g Lus10039309.g Lus10038083.g Lus10023717.g Lus10025492.g Lus10011248.g Lus10026792.g Lus10039534.g Lus10021576.g Lus10002264.g Lus10031944.g Lus10038453.g Lus10021564.g Lus10006677.g Lus10016556.g Lus10032692.g Lus10016283.g Lus10005912.g Lus10041580.g Lus10031406.g Lus10043452.g Lus10029204.g Lus10016454.g Lus10007799.g Lus10031168.g
Lus10038119.g Lus10009664.g Lus10037344.g Lus10019055.g Lus10025403.g Lus10039152.g Lus10007601.g Lus10023635.g Lus10039180.g Lus10032720.g Lus10040892.g Lus10012546.g Lus10001087.g Lus10039338.g Lus10013749.g Lus10003687.g Lus10016053.g Lus10003181.g Lus10006322.g Lus10023944.g Lus10021911.g Lus10041755.g Lus10003239.g Lus10025590.g Lus10025952.g
Lus10013039.g Lus10034837.g Lus10031621.g Lus10007306.g Lus10016363.g Lus10023493.g Lus10010302.g Lus10031458.g Lus10025139.g Lus10036850.g Lus10037904.g Lus10032942.g Lus10033383.g Lus10007247.g Lus10007709.g Lus10038852.g Lus10041157.g Lus10026339.g Lus10002886.g Lus10039183.g Lus10029336.g Lus10016581.g Lus10022185.g Lus10014262.g Lus10041216.g
Lus10039846.g Lus10009677.g Lus10002011.g Lus10041496.g Lus10013311.g Lus10034414.g Lus10025628.g Lus10018392.g Lus10014892.g Lus10029115.g Lus10011722.g Lus10005801.g Lus10028050.g Lus10023790.g Lus10039853.g Lus10036591.g Lus10022239.g Lus10023119.g Lus10005116.g Lus10042323.g Lus10035915.g Lus10033060.g Lus10033226.g Lus10002171.g Lus10013694.g
Lus10002353.g Lus10015369.g Lus10005424.g Lus10030790.g Lus10027122.g Lus10030968.g Lus10016403.g Lus10009724.g Lus10038936.g Lus10027331.g Lus10010074.g Lus10031980.g Lus10002188.g Lus10016091.g Lus10000966.g Lus10003451.g Lus10043304.g Lus10012130.g Lus10040900.g Lus10002091.g Lus10034295.g Lus10040082.g Lus10039133.g Lus10039524.g Lus10041097.g
Lus10024808.g Lus10025046.g Lus10001232.g Lus10011138.g
